Organism: Epibacterium ulvae. Proteins placed by automatic annotation (unreviewed entries).

Member: phosphomethylpyrimidine synthase (EC 4.1.99.17). Genes: thiC (SAMN04488118_11156, A0A1G5RAZ2)
  5-amino-1-(5-phospho-beta-D-ribosyl)imidazole + S-adenosyl-L-methionine = 4-amino-2-methyl-5-(phosphooxymethyl)pyrimidine + CO + 5'-deoxyadenosine + formate + L-methionine + 3 H(+) [RHEA:24840]
Member: thiazole synthase (EC 2.8.1.10). Genes: thiG (SAMN04488118_102437, A0A1G5Q114)
  [ThiS sulfur-carrier protein]-C-terminal-Gly-aminoethanethioate + 2-iminoacetate + 1-deoxy-D-xylulose 5-phosphate = [ThiS sulfur-carrier protein]-C-terminal Gly-Gly + 2-[(2R,5Z)-2-carboxy-4-methylthiazol-5(2H)-ylidene]ethyl phosphate + 2 H2O + H(+) [RHEA:26297]
Member: aminopyrimidine aminohydrolase (EC 3.5.99.2). Genes: SAMN04488118_102433 (A0A1G5Q1Q0)
  4-amino-5-aminomethyl-2-methylpyrimidine + H2O = 4-amino-5-hydroxymethyl-2-methylpyrimidine + NH4(+) [RHEA:31799]
  thiamine + H2O = 5-(2-hydroxyethyl)-4-methylthiazole + 4-amino-5-hydroxymethyl-2-methylpyrimidine + H(+) [RHEA:17509]
Other members. Genes: SAMN04488118_102439 (A0A1G5Q124), SAMN04488118_102440 (A0A1G5Q299)

Pathway: thiamine diphosphate biosynthesis (cofactor biosynthesis) in Epibacterium ulvae.
